# Photosynthesis > photophosphorylation > photosystem II > photosynthetic acclimation > acclimation factor activities > acclimation factor (MPH2)

Organism: Spirodela polyrhiza
Source: MapMan bin assignment (PLAZA 5.0)

Genes assigned to this bin (1):
- Spipo9G0032300

Identifier: 1.1.1.5.5.1
Parent bin: Photosynthesis > photophosphorylation > photosystem II > photosynthetic acclimation > acclimation factor activities
